Organism: Petunia axillaris
Source: MapMan bin assignment (PLAZA 5.0)

7-keto-8-aminopelargonic acid (KAPA) synthase (2):
Peaxi162Scf00304g01360, Peaxi162Scf00271g00832

Bifunctional diaminopelargonic acid (DAPA) aminotransferase and dethiobiotin synthetase (1):
Peaxi162Scf00050g00628

Synthase (1):
Peaxi162Scf00375g00079

Ligase (2):
Peaxi162Scf00412g00069, Peaxi162Scf00679g00006

MapMan bin: Coenzyme metabolism > biotin biosynthesis
Identifier: 7.6
Parent bin: Coenzyme metabolism
Child terms with annotated genes: Coenzyme metabolism > biotin biosynthesis > 7-keto-8-aminopelargonic acid (KAPA) synthase (2); Coenzyme metabolism > biotin biosynthesis > bifunctional diaminopelargonic acid (DAPA) aminotransferase and dethiobiotin synthetase (1); Coenzyme metabolism > biotin biosynthesis > biotin synthase (1); Coenzyme metabolism > biotin biosynthesis > biotin:protein ligase (2)
